A KEGG organism pathway
Organism: Capricornis sumatraensis (Sumatran serow) (Eukaryotes > Animals > Mammals > Artiodactyla)
Projected from a reference pathway through KEGG orthologs, so not all of it need apply to this organism.

[Interactions and regulation (reference wiring, genes placed by orthology)]
PRNP changes state to PRNP.
PRNP binds NCAM2/NCAM1 and LAMC1.
PRNP activates STIP1 and FYN/138088978 [FYN].
PRNP indirectly activates SOD1.
PRNP indirectly inhibits BAX.
STIP1 activates 3',5'-Cyclic AMP.
3',5'-Cyclic AMP activates PRKACB/PRKACA.
PRNP binds HSPA5.
Calcium cation activates PPP3CC group (PPP3CC, PPP3CA, PPP3CB, PPP3R1, PPP3R2).
PPP3CC group activates BAD by dephosphorylation.
PRNP inhibits HSPA5.
PRNP indirectly activates RYR1/RYR2/RYR3 and ITPR1/ITPR2/ITPR3.
HSPA5 inhibits EIF2AK3.
EIF2AK3 activates EIF2S1.
EIF2S1 activates ATF4.
ATF4 induces expression of DDIT3.
PRNP inhibits CACNA1B group (CACNA1B, CACNA1C, CACNA1D, CACNA1F, CACNA1S).
PRNP inhibits the complex of PSMA6 group (PSMA6, PSMA2, PSMA4, PSMA7, PSMA8, PSMA5, PSMA1, PSMA3, PSMB6, PSMB7, PSMB3, PSMB2, PSMB5, PSMB1, PSMB4, 138082582 [PSMA4]) + PSMC2 group (PSMC2, PSMC1, PSMC4, PSMC6, PSMC3, PSMC5, PSMD2, PSMD1, PSMD3, PSMD9, PSMD12, PSMD11, PSMD6, PSMD7, PSMD13, PSMD4, PSMD14, PSMD8, ADRM1, SEM1).
APAF1 activates CASP9.
CASP9 activates CASP3.
138075950 [CYC] activates CASP9.
PRNP changes state to PRNP.
PRNP changes state to PRNP.
PRNP indirectly activates NOTCH1.
PRNP activates CAV1/CAV2/CAV3.
CAV1/CAV2/CAV3 activates FYN/138088978 [FYN].
FYN/138088978 [FYN] activates PIK3CB group (PIK3CB, PIK3CA, PIK3CD, PIK3R3, PIK3R2, PIK3R1).
PIK3CB group activates PRKCD.
PRKCD activates the complex of CYBB + CYBA + NCF1 + NCF2 + RAC1/RAC2 + NCF4.
The complex of CYBB + CYBA + NCF1 + NCF2 + RAC1/RAC2 + NCF4 activates MAPK3/MAPK1.
The complex of CYBB + CYBA + NCF1 + NCF2 + RAC1/RAC2 + NCF4 activates Hydrogen peroxide/Superoxide.
MAPK3/MAPK1 activates CREB1 group (CREB1, ATF2, ATF4, CREB3L4, CREB3L2, CREB3, CREB3L3, CREB3L1, CREB5, ATF6B).
CREB1 group induces expression of EGR1.
EGR1 induces expression of CCL5.
PRNP activates GSK3B and CSNK2A1/CSNK2A2/CSNK2B.
CSNK2A1/CSNK2A2/CSNK2B inhibits KIF5C group (KIF5C, KIF5A, KIF5B, KLC4, KLC2, KLC1, KLC3) by phosphorylation.
GSK3B inhibits KIF5C group by phosphorylation.

[Genes]
SDHA (138094361): succinate dehydrogenase (ubiquinone) flavoprotein subunit [K00234; EC 1.3.5.1]
SDHB (138075665): succinate dehydrogenase (ubiquinone) iron-sulfur subunit [K00235; EC 1.3.5.1]
SDHC (138073158): succinate dehydrogenase (ubiquinone) cytochrome b560 subunit [K00236]
SDHD (138092429): succinate dehydrogenase (ubiquinone) membrane anchor subunit [K00237]
CYTB (14841697): ubiquinol-cytochrome c reductase cytochrome b subunit [K00412]
CYC1 (138088603): ubiquinol-cytochrome c reductase cytochrome c1 subunit [K00413]
UQCRC1 (138087215): ubiquinol-cytochrome c reductase core subunit 1 [K00414]
UQCRC2 (138076078): ubiquinol-cytochrome c reductase core subunit 2 [K00415]
UQCRH (138073300): ubiquinol-cytochrome c reductase subunit 6 [K00416]
UQCRQ (138085475): ubiquinol-cytochrome c reductase subunit 8 [K00418]
UQCR10 (138093577): ubiquinol-cytochrome c reductase subunit 9 [K00419]
PIK3CB (138077632): phosphatidylinositol-4,5-bisphosphate 3-kinase catalytic subunit alpha/beta/delta [K00922; EC 2.7.1.153]
PIK3CA (138078664): phosphatidylinositol-4,5-bisphosphate 3-kinase catalytic subunit alpha/beta/delta [K00922; EC 2.7.1.153]
PIK3CD (138090579): phosphatidylinositol-4,5-bisphosphate 3-kinase catalytic subunit alpha/beta/delta [K00922; EC 2.7.1.153]
APAF1 (138078458): apoptotic protease-activating factor [K02084]
ATP8 (14841689): F-type H+-transporting ATPase subunit 8 [K02125]
ATP6 (14841690): F-type H+-transporting ATPase subunit a [K02126]
ATP5PB (138073671): F-type H+-transporting ATPase subunit b [K02127]
ATP5MC3 (138075684): F-type H+-transporting ATPase subunit c [K02128]
ATP5MC2 (138078407): F-type H+-transporting ATPase subunit c [K02128]
ATP5MC1 (138083750): F-type H+-transporting ATPase subunit c [K02128]
ATP5PF (138073763): F-type H+-transporting ATPase subunit 6 [K02131]
ATP5F1A (138097407): F-type H+-transporting ATPase subunit alpha [K02132]
ATP5F1B (138077805): F-type H+-transporting ATPase subunit beta [K02133; EC 7.1.2.2]
ATP5F1D (138086045): F-type H+-transporting ATPase subunit delta [K02134]
ATP5F1C (138091312): F-type H+-transporting ATPase subunit gamma [K02136]
ATP5PO (138084411): F-type H+-transporting ATPase subunit O [K02137]
138077062: F-type H+-transporting ATPase subunit d [K02138]
ATP5PD (138084357): F-type H+-transporting ATPase subunit d [K02138]
BAD (138082916): Bcl-2-antagonist of cell death [K02158]
BAX (138096329): apoptosis regulator BAX [K02159]
CASP3 (138078050): caspase 3 [K02187; EC 3.4.22.56]
COX1 (14841687): cytochrome c oxidase subunit 1 [K02256; EC 7.1.1.9]
COX3 (14841691): cytochrome c oxidase subunit 3 [K02262]
COX4I2 (138091828): cytochrome c oxidase subunit 4 [K02263]
COX4I1 (138096306): cytochrome c oxidase subunit 4 [K02263]
COX5A (138095274): cytochrome c oxidase subunit 5a [K02264]
COX5B (138083739): cytochrome c oxidase subunit 5b [K02265]
COX6A2 (138077182): cytochrome c oxidase subunit 6a [K02266]
COX6A1 (138093902): cytochrome c oxidase subunit 6a [K02266]
COX6B1 (138096557): cytochrome c oxidase subunit 6b [K02267]
COX6B2 (138097165): cytochrome c oxidase subunit 6b [K02267]
COX7A2L (138083390): cytochrome c oxidase subunit 7a [K02270]
COX7A2 (138089779): cytochrome c oxidase subunit 7a [K02270]
COX7A1 (138097036): cytochrome c oxidase subunit 7a [K02270]
COX7B (138071195): cytochrome c oxidase subunit 7b [K02271]
COX7B2 (138082412): cytochrome c oxidase subunit 7b [K02271]
COX8A (138084656): cytochrome c oxidase subunit 8 [K02273]
COX8C (138095023): cytochrome c oxidase subunit 8 [K02273]
NOTCH1 (138081710): Notch 1 [K02599]
PIK3R3 (138072990): phosphoinositide-3-kinase regulatory subunit alpha/beta/delta [K02649]
PIK3R2 (138085299): phosphoinositide-3-kinase regulatory subunit alpha/beta/delta [K02649]
PIK3R1 (138094606): phosphoinositide-3-kinase regulatory subunit alpha/beta/delta [K02649]
PSMA1 (138092607): 20S proteasome subunit alpha 6 [K02725; EC 3.4.25.1]
PSMA2 (138080024): 20S proteasome subunit alpha 2 [K02726; EC 3.4.25.1]
PSMA3 (138073031): 20S proteasome subunit alpha 7 [K02727; EC 3.4.25.1]
138082582: 20S proteasome subunit alpha 3 [K02728; EC 3.4.25.1]
PSMA4 (138095063): 20S proteasome subunit alpha 3 [K02728; EC 3.4.25.1]
PSMA5 (138072940): 20S proteasome subunit alpha 5 [K02729; EC 3.4.25.1]
PSMA6 (138095182): 20S proteasome subunit alpha 1 [K02730; EC 3.4.25.1]
PSMA7 (138091380): 20S proteasome subunit alpha 4 [K02731; EC 3.4.25.1]
PSMA8 (138097637): 20S proteasome subunit alpha 4 [K02731; EC 3.4.25.1]
PSMB1 (138089701): 20S proteasome subunit beta 6 [K02732; EC 3.4.25.1]
PSMB2 (138073745): 20S proteasome subunit beta 4 [K02734; EC 3.4.25.1]
PSMB3 (138084166): 20S proteasome subunit beta 3 [K02735; EC 3.4.25.1]
PSMB4 (138073627): 20S proteasome subunit beta 7 [K02736; EC 3.4.25.1]
PSMB5 (138073167): 20S proteasome subunit beta 5 [K02737; EC 3.4.25.1]
PSMB6 (138083990): 20S proteasome subunit beta 1 [K02738; EC 3.4.25.1]
PSMB7 (138079258): 20S proteasome subunit beta 2 [K02739; EC 3.4.25.1]
PSMD2 (138093154): 26S proteasome regulatory subunit N1 [K03028]
PSMD4 (138073602): 26S proteasome regulatory subunit N10 [K03029]
PSMD14 (138075920): 26S proteasome regulatory subunit N11 [K03030]
PSMD8 (138096309): 26S proteasome regulatory subunit N12 [K03031]
PSMD1 (138075274): 26S proteasome regulatory subunit N2 [K03032]
PSMD3 (138082809): 26S proteasome regulatory subunit N3 [K03033]
PSMD12 (138082914): 26S proteasome regulatory subunit N5 [K03035]
PSMD11 (138083028): 26S proteasome regulatory subunit N6 [K03036]
PSMD6 (138087076): 26S proteasome regulatory subunit N7 [K03037]
PSMD7 (138096082): 26S proteasome regulatory subunit N8 [K03038]
PSMD13 (138083305): 26S proteasome regulatory subunit N9 [K03039]
PSMC2 (138079839): 26S proteasome regulatory subunit T1 [K03061]
PSMC1 (138074535): 26S proteasome regulatory subunit T2 [K03062]
PSMC4 (138096007): 26S proteasome regulatory subunit T3 [K03063]
PSMC6 (138072574): 26S proteasome regulatory subunit T4 [K03064]
PSMC3 (138092387): 26S proteasome regulatory subunit T5 [K03065]
PSMC5 (138083054): 26S proteasome regulatory subunit T6 [K03066]
GSK3B (138083762): glycogen synthase kinase 3 beta [K03083; EC 2.7.11.26]
CSNK2A1 (138091823): casein kinase II subunit alpha [K03097; EC 2.7.11.1]
CSNK2A2 (138097143): casein kinase II subunit alpha [K03097; EC 2.7.11.1]
CSNK2B (138098027): casein kinase II subunit beta [K03115]
TNF (138069470): tumor necrosis factor superfamily, member 2 [K03156]
EIF2S1 (138073107): translation initiation factor 2 subunit 1 [K03237]
138069367: heat shock 70 kDa protein 1-like [K03283]
HSPA6 (138073490): (RefSeq) heat shock 70 kDa protein 6 [K03283]
HSPA8 (138092395): (RefSeq) heat shock cognate 71 kDa protein [K03283]
HSPA1B (138097868): (RefSeq) heat shock 70 kDa protein 1B [K03283]
138097882: heat shock 70 kDa protein 1A [K03283]
ND1 (14841698): NADH-ubiquinone oxidoreductase chain 1 [K03878; EC 7.1.1.2]
ND3 (14841692): NADH-ubiquinone oxidoreductase chain 3 [K03880; EC 7.1.1.2]
ND4 (14841694): NADH-ubiquinone oxidoreductase chain 4 [K03881; EC 7.1.1.2]
ND4L (14841693): NADH-ubiquinone oxidoreductase chain 4L [K03882; EC 7.1.1.2]
ND5 (14841695): NADH-ubiquinone oxidoreductase chain 5 [K03883; EC 7.1.1.2]
ND6 (14841696): NADH-ubiquinone oxidoreductase chain 6 [K03884; EC 7.1.1.2]
NDUFS1 (138075280): NADH dehydrogenase (ubiquinone) Fe-S protein 1 [K03934; EC 7.1.1.2]
NDUFS2 (138072858): NADH dehydrogenase (ubiquinone) Fe-S protein 2 [K03935; EC 7.1.1.2]
NDUFS3 (138092911): NADH dehydrogenase (ubiquinone) Fe-S protein 3 [K03936; EC 7.1.1.2]
NDUFS4 (138094633): NADH dehydrogenase (ubiquinone) Fe-S protein 4 [K03937]
NDUFS5 (138074316): NADH dehydrogenase (ubiquinone) Fe-S protein 5 [K03938]
NDUFS6 (138094577): NADH dehydrogenase (ubiquinone) Fe-S protein 6 [K03939]
NDUFS7 (138085963): NADH dehydrogenase (ubiquinone) Fe-S protein 7 [K03940; EC 7.1.1.2]
NDUFS8 (138083824): NADH dehydrogenase (ubiquinone) Fe-S protein 8 [K03941; EC 7.1.1.2]
NDUFV1 (138083267): NADH dehydrogenase (ubiquinone) flavoprotein 1 [K03942; EC 7.1.1.2]
NDUFV2 (138097449): NADH dehydrogenase (ubiquinone) flavoprotein 2 [K03943; EC 7.1.1.2]
NDUFV3 (138081748): NADH dehydrogenase (ubiquinone) flavoprotein 3 [K03944]
NDUFA2 (138085442): NADH dehydrogenase (ubiquinone) 1 alpha subcomplex subunit 2 [K03946]
NDUFA3 (138096249): NADH dehydrogenase (ubiquinone) 1 alpha subcomplex subunit 3 [K03947]
COXFA4L2 (138077726): NADH dehydrogenase (ubiquinone) 1 alpha subcomplex subunit 4 [K03948]
COXFA4 (138080308): NADH dehydrogenase (ubiquinone) 1 alpha subcomplex subunit 4 [K03948]
NDUFA5 (138080143): NADH dehydrogenase (ubiquinone) 1 alpha subcomplex subunit 5 [K03949]
NDUFA6 (138079190): NADH dehydrogenase (ubiquinone) 1 alpha subcomplex subunit 6 [K03950]
NDUFA7 (138086474): NADH dehydrogenase (ubiquinone) 1 alpha subcomplex subunit 7 [K03951]
NDUFA8 (138087021): NADH dehydrogenase (ubiquinone) 1 alpha subcomplex subunit 8 [K03952]
NDUFA9 (138078472): NADH dehydrogenase (ubiquinone) 1 alpha subcomplex subunit 9 [K03953]
NDUFA10 (138073301): NADH dehydrogenase (ubiquinone) 1 alpha subcomplex subunit 10 [K03954]
NDUFAB1 (138076852): NADH dehydrogenase (ubiquinone) 1 alpha/beta subcomplex 1, acyl-carrier protein [K03955]
NDUFA11 (138086495): NADH dehydrogenase (ubiquinone) 1 alpha subcomplex subunit 11 [K03956]
NDUFB2 (138080268): NADH dehydrogenase (ubiquinone) 1 beta subcomplex subunit 2 [K03958]
NDUFB3 (138077006): NADH dehydrogenase (ubiquinone) 1 beta subcomplex subunit 3 [K03959]
138082385: NADH dehydrogenase (ubiquinone) 1 beta subcomplex subunit 3 [K03959]
NDUFB4 (138089074): NADH dehydrogenase (ubiquinone) 1 beta subcomplex subunit 4 [K03960]
NDUFB5 (138082401): NADH dehydrogenase (ubiquinone) 1 beta subcomplex subunit 5 [K03961]
NDUFB6 (138080871): NADH dehydrogenase (ubiquinone) 1 beta subcomplex subunit 6 [K03962]
NDUFB7 (138086527): NADH dehydrogenase (ubiquinone) 1 beta subcomplex subunit 7 [K03963]
NDUFB8 (138070347): NADH dehydrogenase (ubiquinone) 1 beta subcomplex subunit 8 [K03964]
NDUFB9 (138088563): NADH dehydrogenase (ubiquinone) 1 beta subcomplex subunit 9 [K03965]
NDUFB10 (138076905): NADH dehydrogenase (ubiquinone) 1 beta subcomplex subunit 10 [K03966]
NDUFC1 (138093732): NADH dehydrogenase (ubiquinone) 1 subunit C1 [K03967]
NDUFC2 (138084162): NADH dehydrogenase (ubiquinone) 1 subunit C2 [K03968]
C1QA (138076582): complement C1q subcomponent subunit A [K03986]
C1QB (138076021): complement C1q subcomponent subunit B [K03987]
C1QC (138075943): complement C1q subcomponent subunit C [K03988]
C5 (138080838): complement component 5 [K03994]
C6 (138094374): complement component 6 [K03995]
C7 (138094403): complement component 7 [K03996]
C8A (138074218): complement component 8 subunit alpha [K03997]
C8B (138072976): complement component 8 subunit beta [K03998]
C8G (138091838): complement component 8 subunit gamma [K03999]
C9 (138094421): complement component 9 [K04000]
PRKACB (138071678): protein kinase A [K04345; EC 2.7.11.11]
PRKACA (138085928): protein kinase A [K04345; EC 2.7.11.11]
PPP3CC (138080941): serine/threonine-protein phosphatase 2B catalytic subunit [K04348; EC 3.1.3.16]
PPP3CA (138082209): serine/threonine-protein phosphatase 2B catalytic subunit [K04348; EC 3.1.3.16]
PPP3CB (138087400): serine/threonine-protein phosphatase 2B catalytic subunit [K04348; EC 3.1.3.16]
MAPK3 (138075362): mitogen-activated protein kinase 1/3 [K04371; EC 2.7.11.24]
MAPK1 (138093481): mitogen-activated protein kinase 1/3 [K04371; EC 2.7.11.24]
ATF4 (138078201): cyclic AMP-dependent transcription factor ATF-4 [K04374]
IL1A (138086594): interleukin 1 alpha [K04383]
RAC1 (138077173): Ras-related C3 botulinum toxin substrate 1 [K04392]
CASP9 (138090208): caspase 9 [K04399; EC 3.4.22.62]
MAPK10 (138081771): mitogen-activated protein kinase 8/9/10 (c-Jun N-terminal kinase) [K04440; EC 2.7.11.24]
MAPK9 (138085763): mitogen-activated protein kinase 8/9/10 (c-Jun N-terminal kinase) [K04440; EC 2.7.11.24]
MAPK8 (138087827): mitogen-activated protein kinase 8/9/10 (c-Jun N-terminal kinase) [K04440; EC 2.7.11.24]
MAPK14 (138069551): p38 MAP kinase [K04441; EC 2.7.11.24]
MAPK13 (138069798): p38 MAP kinase [K04441; EC 2.7.11.24]
MAPK11 (138077601): p38 MAP kinase [K04441; EC 2.7.11.24]
MAPK12 (138078430): p38 MAP kinase [K04441; EC 2.7.11.24]
ATF2 (138077037): cyclic AMP-dependent transcription factor ATF-2 [K04450]
DDIT3 (138077801): DNA damage-inducible transcript 3 [K04452]
IL1B (138081260): interleukin 1 beta [K04519]
SOD1 (138080473): superoxide dismutase, Cu-Zn family [K04565; EC 1.15.1.1]
CACNA1B (138085189): voltage-dependent calcium channel N type alpha-1B [K04849]
CACNA1C (138078794): voltage-dependent calcium channel L type alpha-1C [K04850]
CACNA1D (138087199): voltage-dependent calcium channel L type alpha-1D [K04851]
CACNA1F (138071510): voltage-dependent calcium channel L type alpha-1F [K04853]
CACNA1S (138090121): voltage-dependent calcium channel L type alpha-1S [K04857]
ITPR1 (138086972): inositol 1,4,5-triphosphate receptor type 1 [K04958]
ITPR2 (138077868): inositol 1,4,5-triphosphate receptor type 2 [K04959]
ITPR3 (138069408): inositol 1,4,5-triphosphate receptor type 3 [K04960]
RYR1 (138097089): ryanodine receptor 1 [K04961]
RYR2 (138087739): ryanodine receptor 2 [K04962]
RYR3 (138096572): ryanodine receptor 3 [K04963]
GRIN1 (138093089): glutamate receptor ionotropic, NMDA 1 [K05208]
GRIN2A (138075961): glutamate receptor ionotropic, NMDA 2A [K05209]
GRIN2B (138078243): glutamate receptor ionotropic, NMDA 2B [K05210]
GRIN2C (138084158): glutamate receptor ionotropic, NMDA 2C [K05211]
GRIN2D (138096250): glutamate receptor ionotropic, NMDA 2D [K05212]
GRIN3A (138081420): glutamate receptor ionotropic, NMDA 3A [K05213]
GRIN3B (138086282): glutamate receptor ionotropic, NMDA 3B [K05214]
IL6 (138080389): interleukin 6 [K05405]
PRNP (138091240): prion protein [K05634]
LAMC1 (138090615): laminin, gamma 1 [K05635]
138088978: tyrosine-protein kinase Fyn [K05703; EC 2.7.10.2]
FYN (138089802): tyrosine-protein kinase Fyn [K05703; EC 2.7.10.2]
VDAC1 (138086414): voltage-dependent anion channel protein 1 [K05862]
SLC25A6 (138070890): solute carrier family 25 (mitochondrial adenine nucleotide translocator), member 4/5/6/31 [K05863]
SLC25A5 (138071042): solute carrier family 25 (mitochondrial adenine nucleotide translocator), member 4/5/6/31 [K05863]
SLC25A4 (138077873): solute carrier family 25 (mitochondrial adenine nucleotide translocator), member 4/5/6/31 [K05863]
SLC25A31 (138093933): solute carrier family 25 (mitochondrial adenine nucleotide translocator), member 4/5/6/31 [K05863]
CREB1 (138076473): cyclic AMP-responsive element-binding protein 1 [K05870]
PRKCD (138087024): novel protein kinase C delta type [K06068; EC 2.7.11.13]
PPP3R1 (138078742): serine/threonine-protein phosphatase 2B regulatory subunit [K06268]
PPP3R2 (138081554): serine/threonine-protein phosphatase 2B regulatory subunit [K06268]
CAV1 (138079854): caveolin 1 [K06278]
NCAM2 (138075872): neural cell adhesion molecule [K06491]
NCAM1 (138092462): neural cell adhesion molecule [K06491]
ADRM1 (138091318): 26S proteasome regulatory subunit N13 [K06691]
PSMD9 (138093853): 26S proteasome regulatory subunit N4 [K06693]
138077915: tubulin alpha-1C chain-like [K07374]
TUBB (138069463): tubulin beta [K07375]
TUBB2A (138069574): tubulin beta [K07375]
138069668: tubulin beta [K07375]
TUBB4B (138085900): tubulin beta [K07375]
TUBB4A (138085930): tubulin beta [K07375]
TUBB1 (138091411): tubulin beta [K07375]
138096188: tubulin beta [K07375]
TUBB6 (138097428): tubulin beta [K07375]
RAC2 (138079167): Ras-related C3 botulinum toxin substrate 2 [K07860]
CYBA (138096522): cytochrome b-245, alpha polypeptide [K08009]
NCF2 (138090531): neutrophil cytosolic factor 2 [K08010]
NCF1 (138076411): neutrophil cytosolic factor 1 [K08011]
NCF4 (138078198): neutrophil cytosolic factor 4 [K08012]
138075950: cytochrome c 2 [K08738]
EIF2AK3 (138078881): eukaryotic translation initiation factor 2-alpha kinase 3 [K08860; EC 2.7.11.1]
CREB5 (138079945): cyclic AMP-responsive element-binding protein 5 [K09047]
CREB3L4 (138074071): cyclic AMP-responsive element-binding protein 3 [K09048]
CREB3L2 (138080153): cyclic AMP-responsive element-binding protein 3 [K09048]
CREB3 (138081377): cyclic AMP-responsive element-binding protein 3 [K09048]
CREB3L3 (138085766): cyclic AMP-responsive element-binding protein 3 [K09048]
CREB3L1 (138092475): cyclic AMP-responsive element-binding protein 3 [K09048]
ATF6B (138069706): cyclic AMP-dependent transcription factor ATF-6 beta [K09049]
EGR1 (138085447): early growth response protein 1 [K09203]
HSPA5 (138091307): (RefSeq) endoplasmic reticulum chaperone BiP [K09490; EC 5.6.1.10]
STIP1 (138083112): (RefSeq) stress-induced-phosphoprotein 1 [K09553]
PPIF (138087064): (RefSeq) peptidyl-prolyl cis-trans isomerase F, mitochondrial [K09565; EC 5.2.1.8]
KIF5C (138075856): kinesin family member 5 (plus-end-directed kinesin ATPase) [K10396; EC 5.6.1.3]
KIF5A (138077815): kinesin family member 5 (plus-end-directed kinesin ATPase) [K10396; EC 5.6.1.3]
KIF5B (138091649): kinesin family member 5 (plus-end-directed kinesin ATPase) [K10396; EC 5.6.1.3]
KLC4 (138069375): kinesin light chain [K10407]
KLC2 (138083399): kinesin light chain [K10407]
KLC1 (138094842): kinesin light chain [K10407]
KLC3 (138096325): kinesin light chain [K10407]
SEM1 (138080232): 26 proteasome complex subunit DSS1 [K10881]
NDUFB11 (138071235): NADH dehydrogenase (ubiquinone) 1 beta subcomplex subunit 11 [K11351]
NDUFA12 (138079161): NADH dehydrogenase (ubiquinone) 1 alpha subcomplex subunit 12 [K11352]
NDUFA13 (138086491): NADH dehydrogenase (ubiquinone) 1 alpha subcomplex subunit 13 [K11353]
CCL5 (138084454): C-C motif chemokine 5 [K12499]
CAV2 (138080017): caveolin 2 [K12958]
CAV3 (138087602): caveolin 3 [K12959]
VDAC2 (138087565): voltage-dependent anion channel protein 2 [K15040]
VDAC3 (138077750): voltage-dependent anion channel protein 3 [K15041]
MCU (138087233): calcium uniporter protein, mitochondrial [K20858]
CYBB (138070868): NADPH oxidase 2 [K21421; EC 1.-.-.-]

The pathway described above: Prion disease - Capricornis sumatraensis (Sumatran serow)
KEGG pathway csum05020
Class: Human Diseases > Neurodegenerative disease

Prion diseases, also termed transmissible spongiform encephalopathies (TSEs), are a group of fatal neurodegenerative diseases that affect humans and a number of other animal species. The etiology of these diseases is thought to be associated with the conversion of a normal protein, PrPC, into an infectious, pathogenic form, PrPSc. The conversion is induced by prion infections (for example, variant Creutzfeldt-Jakob disease (vCJD), iatrogenic CJD, Kuru), mutations (familial CJD, Gerstmann-Straussler-Scheinker syndrome, fatal familial insomnia (FFI)) or unknown factors (sporadic CJD (sCJD)), and is thought to occur after PrPC has reached the plasma membrane or is re-internalized for degradation. The PrPSc form shows greater protease resistance than PrPC and accumulates in affected individuals, often in the form of extracellular plaques. Pathways that may lead to neuronal death comprise oxidative stress, regulated activation of complement, ubiquitin-proteasome and endosomal-lysosomal systems, synaptic alterations and dendritic atrophy, corticosteroid response, and endoplasmic reticulum stress. In addition, the conformational transition could lead to the lost of a beneficial activity of the natively folded protein, PrPC.
